Two-component system - Neisseria sp. KEM232
KEGG pathway nek02020
Organism: Neisseria sp. KEM232 (Prokaryotes > Bacteria > Betaproteobacteria > Neisseria)
Genes are placed on KEGG's reference pathway by orthology. The organism may not use every step.
Class: Environmental Information Processing > Signal transduction

[Interactions and regulation (reference wiring, genes placed by orthology)]
Nitrate/Nitrite is linked to CGZ77_08515 [narX] (relation type not given).
CGZ77_08515 [narX] activates CGZ77_08520 [narL] by phosphorylation.
CGZ77_08520 [narL] induces expression of CGZ77_08525 [narG], narH, narJ and narI.
L-Noradrenaline/L-Adrenaline activates CGZ77_00465 [qseC].
CGZ77_00465 [qseC] activates CGZ77_00470 [qseB] by phosphorylation.
glnD activates CGZ77_00415 [glnB].
Nitrogen is linked to CGZ77_06040 [ntrY] (relation type not given).
CGZ77_06040 [ntrY] activates CGZ77_06035 [ntrX] by phosphorylation.
CGZ77_06035 [ntrX] induces expression of CGZ77_10820 [nifA].
CGZ77_04525 [pilS] activates the complex of CGZ77_04530 [pilR] + rpoN by phosphorylation.
The complex of CGZ77_04530 [pilR] + rpoN induces expression of CGZ77_05830 [pilA]/CGZ77_05840 [pilA].
L-Noradrenaline/L-Adrenaline is linked to CGZ77_00465 [qseC] (relation type not given).
CGZ77_05645 [cheA] activates CGZ77_05650 [cheY] by phosphorylation.
CGZ77_10995 [algZ] activates CGZ77_03290 [algR] by phosphorylation.

[Genes]
CGZ77_00465: two-component sensor histidine kinase [K07645; EC 2.7.13.3]
CGZ77_00470: two-component system response regulator QseB [K07666]
CGZ77_02010: chromosomal replication initiation protein DnaA [K02313]
CGZ77_08355: TonB-dependent receptor [K19611]
CGZ77_04630: TonB-dependent siderophore receptor [K19611]
CGZ77_00520: NAD-dependent malic enzyme [K00027; EC 1.1.1.38]
CGZ77_10995: sensor histidine kinase [K08082; EC 2.7.13.3]
CGZ77_03290: DNA-binding response regulator [K08083]
CGZ77_08515: histidine kinase [K07673; EC 2.7.13.3]
CGZ77_08520: DNA-binding response regulator [K07684]
CGZ77_08525: nitrate reductase subunit alpha [K00370; EC 1.7.5.1, 1.7.99.-]
narH (CGZ77_08535): nitrate reductase subunit beta [K00371; EC 1.7.5.1, 1.7.99.-]
narI (CGZ77_08545): respiratory nitrate reductase subunit gamma [K00374; EC 1.7.5.1, 1.7.99.-]
narJ (CGZ77_08540): nitrate reductase molybdenum cofactor assembly chaperone [K00373]
glnD (CGZ77_07930): [protein-PII] uridylyltransferase [K00990; EC 2.7.7.59]
CGZ77_00415: P-II family nitrogen regulator [K04751]
glnA (CGZ77_06880): type I glutamate--ammonia ligase [K01915; EC 6.3.1.2]
CGZ77_06040: PAS domain-containing sensor histidine kinase [K13598; EC 2.7.13.3]
CGZ77_06035: response regulator [K13599]
CGZ77_10820: sigma-54-dependent Fis family transcriptional regulator [K02584]
CGZ77_04525: sensor histidine kinase [K02668; EC 2.7.13.3]
CGZ77_04530: transcriptional regulator [K02667]
rpoN (CGZ77_10905): RNA polymerase sigma-54 factor [K03092]
CGZ77_05830: prepilin-type cleavage/methylation domain-containing protein [K02650]
CGZ77_05840: prepilin-type cleavage/methylation domain-containing protein [K02650]
CGZ77_05645: chemotaxis protein CheA [K03407; EC 2.7.13.3]
CGZ77_05650: response regulator [K03413]
petA (CGZ77_05530): ubiquinol-cytochrome c reductase iron-sulfur subunit [K00411; EC 7.1.1.8]
CGZ77_05525: cytochrome b [K00412]
CGZ77_05520: cytochrome c1 [K00413]
ccoN (CGZ77_11095): cytochrome-c oxidase, cbb3-type subunit I [K00404; EC 7.1.1.9]
ccoO (CGZ77_11090): cytochrome-c oxidase, cbb3-type subunit II [K00405]
CGZ77_11085: CcoQ/FixQ family Cbb3-type cytochrome c oxidase assembly chaperone [K00407]
ccoP (CGZ77_11080): cytochrome-c oxidase, cbb3-type subunit III [K00406]
CGZ77_01550: type I secretion protein TolC [K12340]
CGZ77_00035: sugar ABC transporter substrate-binding protein [K01991]
CGZ77_02785: low molecular weight phosphotyrosine protein phosphatase [K25307; EC 3.1.3.48]
